KDO(2)-lipid A biosynthesis in Sphingorhabdus rigui

Class: Glycolipid biosynthesis. Proteins placed by automatic annotation (unreviewed entries).

Other members. Genes: acpP (GGR91_000429, A0A840AYX3)
